One subsystem of 16bestgem Pythium ultimum, a genome-scale metabolic model of Globisporangium ultimum: 3 reactions and 3 genes.

1. UTP:1-phospho-alpha-D-glucuronate uridylyltransferase
   H+ + α-D-glucuronate 1-phosphate + UTP <=> UDP-α-D-glucuronate + diphosphate  (cytosol)
   Genes: PYU1_T002992

2. myo-Inositol:oxygen oxidoreductase
   dioxygen + myo-inositol => aldehydo-D-glucuronate + H2O + H+  (cytosol)
   Genes: (PYU1_T013032) or (PYU1_T015329)

3. RXN-14693
   D-glucopyranuronate <=> aldehydo-D-glucuronate  (cytosol)

Subsystem: UDP-alpha-D-glucuronate biosynthesis (from myo-inositol)